Organism: Rattus norvegicus (translated from human by orthology)
Evidence: text mining, prediction, high-throughput screens or automatic expansion of pathway diagrams; not curated as such by hand

Text-mined or predicted regulation:
1. Transcription factors without a cited paper, each regulates transcription of [this gene product]: A0A8I5ZMQ8, A6KC47, Ets1, Fos, Foxa1, Gata2, Gata3, Hnf4a, Prdm14, Spi1, Tfap2c [PAZAR, DoRothEA confidence D]; E2f4 [PAZAR, ReMap, DoRothEA confidence B]

Target: A0A8I6AM82
Identifier: A0A8I6AM82